Organism: Thellungiella parvula
Source: TparvulaCyc enzyme list, placed on PMN pathways by enzyme name (computationally predicted pathway/genome database)

Reaction steps:
1. (3S)-2,3-epoxy-2,3-dihydrosqualene => α-amyrin (EC 5.4.99.40)
   enzyme: alpha-amyrin synthase, encoded by TP5G34000, TP5G34010

Genes (2): TP5G34000, TP5G34010

This is the pathway α-amyrin biosynthesis

Identifier: PWY-5377
Pathway class: Triterpenoid Biosynthesis
Evidence in the reference record: experimental
References: PMID 11247608

Summary (from the reference record of this pathway):
Thousands of nonsteroidal triterpenes have been identified, though functions for specific compounds remain to be determined. The triterpene α-amyrin is synthesized from oxidosqualene by a multifunctional 2,3-oxidosqualene-triterpene cyclase, β-amyrin synthase. This enzyme catalyzes the cyclization, rearrangement and deprotonation of oxidosqualene to simultaneously form the triterpene compounds α-amyrin, β-amyrin, and lupeol[PMID 11247608].
